Carbohydrate metabolism > nucleotide sugar biosynthesis > UDP-D-galacturonic acid biosynthesis > UDP-D-glucuronic acid 4-epimerase
Petunia axillaris, MapMan bin assignment (PLAZA 5.0)

Identifier: 3.13.4.1
Parent bin: Carbohydrate metabolism > nucleotide sugar biosynthesis > UDP-D-galacturonic acid biosynthesis

Genes assigned to this bin (10):
Peaxi162Scf00013g00321 Peaxi162Scf00047g10011 Peaxi162Scf00159g00031 Peaxi162Scf00177g10124 Peaxi162Scf00238g00091 Peaxi162Scf00244g00145 Peaxi162Scf00271g00003 Peaxi162Scf00652g00014 Peaxi162Scf00959g00023 Peaxi162Scf01372g00001
